Plastid glycolysis

Organism: Arabidopsis thaliana
Source: Plant Reactome R-ATH-1119424; GO: glycolytic process (GO:0006096)

Inferred computationally, by protein orthology, from the curated rice pathway; names of forms and residue numbers follow that pathway's proteins.

Parent pathway: Carbohydrate metabolism

Steps, following the curated links (steps without a link are placed after those that make their inputs):

Step 1: dihydroxyacetone phosphate <=> D-glyceraldehyde 3-phosphate [plastid]
Reaction: DHAP => GA3P
Takes place in: plastid stroma
Enzyme or catalyst: TIM, triose-phosphate isomerase activity (EC 5.3.1.1)
Where:
  DHAP = glycerone phosphate(2-)
  GA3P = D-glyceraldehyde 3-phosphate(2-)
Leads to: step 2

Step 2: D-glyceraldehyde 3-phosphate + NADP+ + orthophosphate <=> 1,3-bisphospho-D-glycerate + NADPH + H+ [plastid]
Reaction: GA3P + NADP+ + Pi => 1,3-Bisphospho-D-glycerate + NADPH + H+
Takes place in: plastid stroma
Enzyme or catalyst: GAPDH complex, glyceraldehyde-3-phosphate dehydrogenase (NADP+) (phosphorylating) activity (EC 1.2.1.13)
Where:
  1,3-Bisphospho-D-glycerate = 3-phosphonato-D-glyceroyl phosphate(4-)
  GAPDH complex = complex of 2 Homologues of GAPA (LOC_OS04G38600.1), 2 GAPB
  Homologues of GAPA (LOC_OS04G38600.1) = any of GAPA, GAPA-2

Step 3: alpha-D-glucose + ATP => alpha-D-glucose 6-phosphate + ADP [plastid]
Reaction: Glc + ATP => Glc6P + ADP
Takes place in: plastid stroma
Enzyme or catalyst: HXK3, hexokinase activity (EC 2.7.1.1)
Where:
  Glc = alpha-D-glucose
  Glc6P = alpha-D-glucose 6-phosphate(2-)

Participating genes (5): GAPA, GAPA-2, GAPB, HXK3, TIM